KBase model GCF_000147875.1: Alanine, aspartate and glutamate metabolism
Organism: Methanolacinia petrolearia DSM 11571
11 reactions and 16 genes.
The model file names no subsystems; reactions are grouped by the subsystem or pathway that their identifiers have in BiGG, VMH, KEGG or MetaCyc, so a group may be only a fragment of its pathway.

1. L-Citrulline:L-aspartate ligase (AMP-forming), EC 6.3.4.5
   ATP + L-Aspartate + Citrulline <-> PPi + AMP + 2 H+ + L-Argininosuccinate  (cytosol)
   Genes: MPET_RS06720

2. 2-(Nomega-L-arginino)succinate arginine-lyase (fumarate-forming), EC 4.3.2.1
   L-Argininosuccinate <-> L-Arginine + Fumarate  (cytosol)
   Genes: argH

3. L-aspartate:L-glutamine amido-ligase (AMP-forming), EC 6.3.5.4
   H2O + ATP + L-Aspartate + L-Glutamine -> PPi + AMP + L-Glutamate + 2 H+ + L-Asparagine  (cytosol)
   Genes: asnB and MPET_RS09750

4. L-Glutamate:NAD+ oxidoreductase (deaminating), EC 1.4.1.2, 1.4.1.3, 1.4.1.4
   H2O + NAD + L-Glutamate <-> NADH + NH3 + 2-Oxoglutarate + H+  (cytosol)
   Genes: MPET_RS11570

5. L-Glutamate:NADP+ oxidoreductase (deaminating), EC 1.4.1.3, 1.4.1.4
   H2O + NADP + L-Glutamate <-> NADPH + NH3 + 2-Oxoglutarate + H+  (cytosol)
   Genes: MPET_RS11570

6. L-Aspartate:2-oxoglutarate aminotransferase, EC 2.6.1.1
   2-Oxoglutarate + L-Aspartate <-> L-Glutamate + Oxaloacetate  (cytosol)
   Genes: MPET_RS06735 and MPET_RS02700 and MPET_RS00015 and MPET_RS01600

7. L-Glutamate:ammonia ligase (ADP-forming), EC 6.3.1.2
   ATP + NH3 + L-Glutamate -> ADP + Phosphate + L-Glutamine + H+  (cytosol)
   Genes: MPET_RS06365

8. L-Glutamine amidohydrolase, EC 3.5.1.2, 3.5.1.38, 6.3.5.4
   H2O + L-Glutamine -> NH3 + L-Glutamate  (cytosol)
   Genes: MPET_RS06910

9. L-glutamate 1-carboxy-lyase (4-aminobutanoate-forming), EC 4.1.1.15
   L-Glutamate + H+ -> CO2 + GABA  (cytosol)
   Genes: gad

10. L-Glutamate:NADP+ oxidoreductase (transaminating), EC 1.4.1.13
   NADP + 2 L-Glutamate <-> NADPH + 2-Oxoglutarate + L-Glutamine + H+  (cytosol)
   Genes: MPET_RS08745 and gltA and MPET_RS06405 and MPET_RS06460

11. L-glutamine:D-fructose-6-phosphate isomerase (deaminating), EC 2.6.1.16
   L-Glutamine + D-fructose-6-phosphate -> L-Glutamate + D-Glucosamine phosphate  (cytosol)